Organism: Lactuca sativa
Source: MapMan bin assignment (PLAZA 5.0)

Genes assigned to this bin (1):
- Lsat_1_v5_gn_4_12481

MapMan bin: Vesicle trafficking > ER export trafficking > vesicle tethering > TRAPP-I tethering complex > component TRAPPC4/TRS23
Identifier: 22.1.3.1.4
Parent bin: Vesicle trafficking > ER export trafficking > vesicle tethering > TRAPP-I tethering complex
